A KEGG organism pathway
Organism: Hylobates moloch (silvery gibbon) (Eukaryotes > Animals > Mammals > Primates)
Genes are placed on KEGG's reference pathway by orthology. The organism may not use every step.

Interactions and regulation (reference wiring, genes placed by orthology):
Prostaglandin E2 activates PTGER2/PTGER4.
PTGER2/PTGER4 activates 116463273 [GNAS] group (116463273 [GNAS], 116463274 [GNAS], 116463360 [GNAS], 116463361 [GNAS], 116812065 [GNAS]).
116463273 [GNAS] group activates ADCY1 group (ADCY1, ADCY2, ADCY3, ADCY4, ADCY5, ADCY6, ADCY7, ADCY8, ADCY9).
ADCY1 group activates 3',5'-Cyclic AMP.
3',5'-Cyclic AMP activates PRKACG/PRKACB/PRKACA.
PRKACG/PRKACB/PRKACA activates TRPV1 by phosphorylation.
PRKACG/PRKACB/PRKACA indirectly activates TRPV4.
PRKACG/PRKACB/PRKACA indirectly inhibits TRPM8.
Serotonin activates HTR2A/HTR2B/HTR2C.
HTR2A/HTR2B/HTR2C activates GNAQ.
GNAQ activates PLA2G4A group (PLA2G4A, PLA2G4C, PLA2G4E, PLA2G4B, PLA2G4D, PLA2G4F, PLA2G6) and PLCB4 group (PLCB4, PLCB1, PLCB3, PLCB2).
PLA2G4A group activates Arachidonate.
PLCB4 group activates D-myo-Inositol 1,4,5-trisphosphate and Diacylglycerol.
D-myo-Inositol 1,4,5-trisphosphate activates ITPR1/ITPR2/ITPR3.
Diacylglycerol activates PRKCE.
PRKCE activates PPP1CA/PPP1CC/PPP1CB and TRPV1.
PRKCE activates TRPA1 by phosphorylation.
PPP1CA/PPP1CC/PPP1CB inhibits TRPM8 by dephosphorylation.
KNG1 activates BDKRB1/BDKRB2.
BDKRB1/BDKRB2 activates GNAQ.
PLA2G4A group activates Arachidonate/(5Z,7E,9E,14Z,17Z)-Icosapentaenoate and Lysophospholipid.
Arachidonate/(5Z,7E,9E,14Z,17Z)-Icosapentaenoate inhibits TRPM8.
Lysophospholipid activates TRPM8.
5,6-EET/8,9-EET activates TRPV4.
F2RL1 activates GNAQ.
Diacylglycerol activates PRKCA group (PRKCA, PRKCB, PRKCG, PRKCD, PRKCE, PRKCH, PRKCQ).
PRKCA group activates TRPV4 by phosphorylation.
Histamine activates HRH1.
HRH1 activates GNAQ.
ATP activates P2RY2.
P2RY2 activates GNAQ.
Calcium cation activates PRKCE and TRPA1.
12(S)-HPETE activates TRPV1.
H+ activates TRPV1 and ASIC1 group (ASIC1, ASIC3, ASIC4, ASIC5, 116474478 [ASIC2]).
Calcium cation activates TRPV1 and CALML5 group (CALML5, CALML3, CALM3, CALML4, CALM2, CALM1, CALML6, 116466871 [CALM], 116467516 [CALM]).
CALML5 group activates CAMK2G group (CAMK2G, CAMK2D, CAMK2A, CAMK2B).
CAMK2G group activates TRPV1 by phosphorylation.
Capsaicin activates TRPV1.
12(S)-HPETE/15(S)-HPETE/5(S)-HETE activates TRPV1.
Phorbol activates TRPV4.
IL1B activates IL1R1/IL1RAP.
IL1R1/IL1RAP indirectly activates MAP2K3/MAP2K6.
MAP2K3/MAP2K6 activates MAPK12 group (MAPK12, MAPK11, MAPK14, MAPK13, MAPK8, MAPK10, MAPK9).
MAPK12 group indirectly activates TRPV1.
Resiniferatoxin activates TRPV1.
N-Arachidonyldopamine activates TRPV1.
Anandamide activates TRPV1.
Ethanol activates TRPV1.
IGF1 activates TRPV2.
(-)-Menthol activates TRPM8.
Icilin activates TRPM8.
1,8-Cineole activates TRPM8.
Cinnamaldehyde activates TRPA1.
Allyl isothiocyanate activates TRPA1.
Allicin activates TRPA1.
NGF activates NTRK1.
NTRK1 activates PLCG1/PLCG2 and PIK3CB group (PIK3CB, PIK3CA, PIK3CD, PIK3R1, PIK3R3, PIK3R2).
PIK3CB group activates PRKCD.
PRKCD activates SRC.
SRC activates TRPV1 by phosphorylation.
TRPV1 indirectly activates TRPV1.
PLCG1/PLCG2 activates Diacylglycerol and D-myo-Inositol 1,4,5-trisphosphate.
PRKCE activates TRPV1 by phosphorylation.
(+)-Camphor/(-)-Camphor activates TRPV3.
2-Aminoethyl diphenylborinate activates TRPV3.
Icilin activates TRPA1.

Genes:
ALOX12 (116458265): polyunsaturated fatty acid lipoxygenase ALOX12 [K00458; EC 1.13.11.31]
116458366: LOW QUALITY PROTEIN: polyunsaturated fatty acid (12S)/(13S)-lipoxygenase, epidermal-type-like [K00458; EC 1.13.11.31]
PIK3CB (116462105): phosphatidylinositol 4,5-bisphosphate 3-kinase catalytic subunit beta isoform isoform X1 [K00922; EC 2.7.1.153]
PIK3CA (116481263): phosphatidylinositol 4,5-bisphosphate 3-kinase catalytic subunit alpha isoform isoform X1 [K00922; EC 2.7.1.153]
PIK3CD (116812889): phosphatidylinositol 4,5-bisphosphate 3-kinase catalytic subunit delta isoform isoform X1 [K00922; EC 2.7.1.153]
PLCG1 (116461010): 1-phosphatidylinositol 4,5-bisphosphate phosphodiesterase gamma-1 isoform X1 [K01116; EC 3.1.4.11]
116466871: calmodulin-1-like [K02183]
116467516: uncharacterized protein LOC116467516 [K02183]
CALML5 (116474613): calmodulin-like protein 5 [K02183]
CALML3 (116474621): calmodulin-like protein 3 [K02183]
CALM3 (116478308): calmodulin-3 [K02183]
CALML4 (116482339): calmodulin-like protein 4 isoform X1 [K02183]
CALM2 (116483146): calmodulin-2 isoform X1 [K02183]
CALM1 (116485193): calmodulin-1 isoform X2 [K02183]
CALML6 (116813883): calmodulin-like protein 6 [K02183]
NGF (116468350): beta-nerve growth factor [K02582]
PIK3R1 (116462749): phosphatidylinositol 3-kinase regulatory subunit alpha isoform X1 [K02649]
PIK3R3 (116473104): phosphatidylinositol 3-kinase regulatory subunit gamma isoform X2 [K02649]
PIK3R2 (116478691): phosphatidylinositol 3-kinase regulatory subunit beta [K02649]
PRKCA (116483969): protein kinase C alpha type [K02677; EC 2.7.11.13]
NTRK1 (116467918): high affinity nerve growth factor receptor [K03176; EC 2.7.10.1]
KNG1 (116479942): kininogen-1 [K03898]
BDKRB1 (116485030): B1 bradykinin receptor [K03915]
BDKRB2 (116485029): B2 bradykinin receptor [K03916]
HRH1 (116466741): histamine H1 receptor [K04149]
HTR2A (116467252): 5-hydroxytryptamine receptor 2A isoform X2 [K04157]
HTR2B (116810092): 5-hydroxytryptamine receptor 2B [K04157]
HTR2C (116811969): 5-hydroxytryptamine receptor 2C isoform X1 [K04157]
F2RL1 (116471089): coagulation factor II (thrombin) receptor-like 1 [K04234]
PTGER2 (116485006): prostaglandin E2 receptor EP2 subtype [K04259]
PTGER4 (116456558): prostaglandin E2 receptor EP4 subtype isoform X2 [K04261]
P2RY2 (116477375): P2Y purinoceptor 2 [K04269]
PRKACG (116458418): LOW QUALITY PROTEIN: cAMP-dependent protein kinase catalytic subunit gamma [K04345; EC 2.7.11.11]
PRKACB (116469844): cAMP-dependent protein kinase catalytic subunit beta isoform X1 [K04345; EC 2.7.11.11]
PRKACA (116478588): cAMP-dependent protein kinase catalytic subunit alpha isoform X1 [K04345; EC 2.7.11.11]
IL1R1 (116483372): interleukin-1 receptor type 1 isoform X1 [K04386]
MAP2K3 (116483006): dual specificity mitogen-activated protein kinase kinase 3 isoform X1 [K04432; EC 2.7.12.2]
MAP2K6 (116483711): dual specificity mitogen-activated protein kinase kinase 6 isoform X1 [K04433; EC 2.7.12.2]
MAPK8 (116460769): mitogen-activated protein kinase 8 isoform X1 [K04440; EC 2.7.11.24]
MAPK10 (116463128): mitogen-activated protein kinase 10 isoform X1 [K04440; EC 2.7.11.24]
MAPK9 (116471970): mitogen-activated protein kinase 9 isoform X1 [K04440; EC 2.7.11.24]
MAPK12 (116458518): mitogen-activated protein kinase 12 isoform X2 [K04441; EC 2.7.11.24]
MAPK11 (116458519): mitogen-activated protein kinase 11 isoform X1 [K04441; EC 2.7.11.24]
MAPK14 (116459642): mitogen-activated protein kinase 14 isoform X1 [K04441; EC 2.7.11.24]
MAPK13 (116459649): mitogen-activated protein kinase 13 [K04441; EC 2.7.11.24]
CAMK2G (116459675): calcium/calmodulin-dependent protein kinase type II subunit gamma isoform X1 [K04515; EC 2.7.11.17]
CAMK2D (116463099): calcium/calmodulin-dependent protein kinase type II subunit delta isoform X2 [K04515; EC 2.7.11.17]
CAMK2A (116471714): calcium/calmodulin-dependent protein kinase type II subunit alpha isoform X1 [K04515; EC 2.7.11.17]
CAMK2B (116812488): calcium/calmodulin-dependent protein kinase type II subunit beta isoform X1 [K04515; EC 2.7.11.17]
IL1B (116483283): interleukin-1 beta [K04519]
116463273: guanine nucleotide-binding protein G(s) subunit alpha isoforms XLas isoform X1 [K04632]
116463274: neuroendocrine secretory protein 55 [K04632]
116463360: guanine nucleotide-binding protein G(s) subunit alpha isoforms XLas isoform X1 [K04632]
116463361: neuroendocrine secretory protein 55 [K04632]
116812065: guanine nucleotide-binding protein G(s) subunit alpha [K04632]
GNAQ (116475178): guanine nucleotide-binding protein G(q) subunit alpha [K04634]
IL1RAP (116479965): interleukin-1 receptor accessory protein isoform X1 [K04723]
116474478: acid-sensing ion channel 2 [K04828]
ASIC1 (116461796): acid-sensing ion channel 1 [K04829]
ASIC3 (116814540): acid-sensing ion channel 3 [K04830]
ASIC4 (116810253): acid-sensing ion channel 4 [K04831]
ASIC5 (116480221): acid-sensing ion channel 5 [K04832]
ITPR1 (116466681): inositol 1,4,5-trisphosphate receptor type 1 isoform X1 [K04958]
ITPR2 (116472793): inositol 1,4,5-trisphosphate receptor type 2 [K04959]
ITPR3 (116459671): inositol 1,4,5-trisphosphate receptor type 3 isoform X1 [K04960]
TRPV2 (116459027): transient receptor potential cation channel subfamily V member 2 [K04971]
TRPV3 (116458678): transient receptor potential cation channel subfamily V member 3 [K04972]
TRPV4 (116479398): transient receptor potential cation channel subfamily V member 4 [K04973]
TRPM8 (116810025): transient receptor potential cation channel subfamily M member 8 [K04983]
TRPA1 (116813194): transient receptor potential cation channel subfamily A member 1 [K04984]
TRPV1 (116458322): transient receptor potential cation channel subfamily V member 1 [K05222]
IGF1 (116478036): insulin-like growth factor I isoform X1 [K05459]
SRC (116461023): proto-oncogene tyrosine-protein kinase Src isoform X1 [K05704; EC 2.7.10.2]
PLCB4 (116461202): 1-phosphatidylinositol 4,5-bisphosphate phosphodiesterase beta-4 isoform X1 [K05858; EC 3.1.4.11]
PLCB1 (116461370): 1-phosphatidylinositol 4,5-bisphosphate phosphodiesterase beta-1 isoform X2 [K05858; EC 3.1.4.11]
PLCB3 (116468938): 1-phosphatidylinositol 4,5-bisphosphate phosphodiesterase beta-3 [K05858; EC 3.1.4.11]
PLCB2 (116481969): 1-phosphatidylinositol 4,5-bisphosphate phosphodiesterase beta-2 isoform X6 [K05858; EC 3.1.4.11]
PLCG2 (116470775): 1-phosphatidylinositol 4,5-bisphosphate phosphodiesterase gamma-2 isoform X1 [K05859; EC 3.1.4.11]
PRKCD (116473376): protein kinase C delta type [K06068; EC 2.7.11.13]
PPP1CA (116469079): serine/threonine-protein phosphatase PP1-alpha catalytic subunit [K06269; EC 3.1.3.16]
PPP1CC (116477930): serine/threonine-protein phosphatase PP1-gamma catalytic subunit [K06269; EC 3.1.3.16]
PPP1CB (116480512): serine/threonine-protein phosphatase PP1-beta catalytic subunit [K06269; EC 3.1.3.16]
116457699: cytochrome P450 2J2 isoform X1 [K07418; EC 1.14.14.1, 1.14.14.73, 1.14.14.74, 1.14.14.75]
ADCY1 (116812469): adenylate cyclase type 1 [K08041; EC 4.6.1.1]
ADCY2 (116457100): LOW QUALITY PROTEIN: adenylate cyclase type 2 [K08042; EC 4.6.1.1]
ADCY3 (116480405): adenylate cyclase type 3 isoform X1 [K08043; EC 4.6.1.1]
ADCY4 (116484980): adenylate cyclase type 4 isoform X1 [K08044; EC 4.6.1.1]
ADCY5 (116466852): adenylate cyclase type 5 [K08045; EC 4.6.1.1]
ADCY6 (116461805): adenylate cyclase type 6 [K08046; EC 4.6.1.1]
ADCY7 (116471246): adenylate cyclase type 7 isoform X1 [K08047; EC 4.6.1.1]
ADCY8 (116813595): adenylate cyclase type 8 isoform X1 [K08048; EC 4.6.1.1]
ADCY9 (116462297): adenylate cyclase type 9 isoform X2 [K08049; EC 4.6.1.1]
PLA2G4A (116457704): cytosolic phospholipase A2 [K16342; EC 3.1.1.4]
PLA2G4C (116478269): cytosolic phospholipase A2 gamma isoform X1 [K16342; EC 3.1.1.4]
PLA2G4E (116481592): cytosolic phospholipase A2 epsilon [K16342; EC 3.1.1.4]
PLA2G4B (116482123): cytosolic phospholipase A2 beta [K16342; EC 3.1.1.4]
PLA2G4D (116482184): cytosolic phospholipase A2 delta [K16342; EC 3.1.1.4]
PLA2G4F (116482519): cytosolic phospholipase A2 zeta [K16342; EC 3.1.1.4]
PLA2G6 (116459375): 85/88 kDa calcium-independent phospholipase A2 isoform X1 [K16343; EC 3.1.1.4]
PRKCE (116483166): protein kinase C epsilon type isoform X1 [K18050; EC 2.7.11.13]
PRKCH (116484526): protein kinase C eta type isoform X1 [K18051; EC 2.7.11.13]
PRKCQ (116474497): protein kinase C theta type [K18052; EC 2.7.11.13]
PRKCB (116471147): protein kinase C beta type isoform X1 [K19662; EC 2.7.11.13]
PRKCG (116479165): protein kinase C gamma type [K19663; EC 2.7.11.13]

The pathway described above: Inflammatory mediator regulation of TRP channels - Hylobates moloch (silvery gibbon)
KEGG pathway hmh04750
Class: Organismal Systems > Sensory system
